Tryptophan metabolism - Pectobacterium atrosepticum JG10-08
KEGG pathway patr00380
Organism: Pectobacterium atrosepticum JG10-08 (Prokaryotes > Bacteria > Enterobacteria > Pectobacterium)
Genes are placed on KEGG's reference pathway by orthology. The organism may not use every step.
Class: Metabolism > Amino acid metabolism

Reactions:
3-Hydroxyanthranilate => Cinnavalininate. 2 3-Hydroxyanthranilate + 4 Oxygen <=> Cinnavalininate + 2 Superoxide + 2 Hydrogen peroxide + 2 H+ (R02670, EC 1.11.1.21). Catalysed by catalase-peroxidase: EV46_09160.
Indolepyruvate => Indole-3-acetaldehyde. Indolepyruvate <=> Indole-3-acetaldehyde + CO2 (R01974, EC 4.1.1.74). Catalysed by indolepyruvate decarboxylase: EV46_17890.
2-Oxoadipate => Glutaryl-CoA. 2-Oxoadipate + CoA + NAD+ <=> Glutaryl-CoA + CO2 + NADH + H+ (R01933, EC 1.2.1.-). Catalysed by dihydrolipoyl dehydrogenase: EV46_18565; 2-oxoglutarate dehydrogenase E2 component (dihydrolipoamide succinyltransferase): EV46_06885.
Crotonoyl-CoA => (S)-3-Hydroxybutanoyl-CoA. (S)-3-Hydroxybutanoyl-CoA <=> Crotonoyl-CoA + H2O (R03026, EC 4.2.1.17). Catalysed by 3-hydroxyacyl-CoA dehydrogenase / enoyl-CoA hydratase / 3-hydroxybutyryl-CoA epimerase: fadJ (EV46_15220); 3-hydroxyacyl-CoA dehydrogenase / enoyl-CoA hydratase / 3-hydroxybutyryl-CoA epimerase / enoyl-CoA isomerase: fadB (EV46_01080).
(S)-3-Hydroxybutanoyl-CoA => Acetoacetyl-CoA. (S)-3-Hydroxybutanoyl-CoA + NAD+ <=> Acetoacetyl-CoA + NADH + H+ (R01975, EC 1.1.1.35). Catalysed by 3-hydroxyacyl-CoA dehydrogenase / enoyl-CoA hydratase / 3-hydroxybutyryl-CoA epimerase: fadJ; 3-hydroxyacyl-CoA dehydrogenase / enoyl-CoA hydratase / 3-hydroxybutyryl-CoA epimerase / enoyl-CoA isomerase: fadB.
Acetoacetyl-CoA => Acetyl-CoA. 2 Acetyl-CoA <=> CoA + Acetoacetyl-CoA (R00238, EC 2.3.1.9). Catalysed by acetyl-CoA C-acetyltransferase: EV46_06450.

Compounds on the reference map, across all species:
Acetyl-CoA; L-Tryptophan; Anthranilate; 2-Oxoadipate; L-Kynurenine; Indolepyruvate; Acetoacetyl-CoA; Tryptamine; Indole; Glutaryl-CoA; 3-Hydroxyanthranilate; Indole-3-acetaldehyde; 5-Hydroxy-L-tryptophan; Serotonin; Crotonoyl-CoA; Indole-3-acetate; Indole-3-ethanol; N-Acetylserotonin; 7,8-Dihydroxykynurenate; (S)-3-Hydroxybutanoyl-CoA; 7,8-Dihydro-7,8-dihydroxykynurenate; 4-(2-Aminophenyl)-2,4-dioxobutanoate; Melatonin; 4-Hydroxy-2-quinolinecarboxylic acid; 2-Aminophenol; 2-Aminophenoxazin-3-one; N-Acetylisatin; 2-Aminomuconate; N-Acetylindoxyl; Xanthurenic acid; (Indol-3-yl)acetamide; L-Formylkynurenine; 2,3-Dihydroxyindole; Indole-3-acetaldehyde oxime; 3-Indoleacetonitrile; 3-Hydroxy-L-kynurenine; (Indol-3-yl)glycolaldehyde; gamma-Oxalocrotonate; 2-Formylaminobenzaldehyde; Quinolinate; 2-Aminomuconate semialdehyde; 2-Amino-3-carboxymuconate semialdehyde; 5-Hydroxyindoleacetaldehyde; 5-Hydroxyindoleacetate; 3-Hydroxykynurenamine; 4,8-Dihydroxyquinoline; 5-Hydroxykynurenamine; 4,6-Dihydroxyquinoline; Cinnavalininate; 5-(3'-Carboxy-3'-oxopropenyl)-4,6-dihydroxypicolinate; Formyl-N-acetyl-5-methoxykynurenamine; 6-Hydroxymelatonin; 3-Methylindolepyruvate; 4-(2-Amino-3-hydroxyphenyl)-2,4-dioxobutanoate; 5-Hydroxyindolepyruvate; Formyl-5-hydroxykynurenamine; 5-Hydroxy-N-formylkynurenine; 5-Hydroxykynurenine; 4-(2-Amino-5-hydroxyphenyl)-2,4-dioxobutanoate; Formylanthranilate; 5-(2'-Formylethyl)-4,6-dihydroxypicolinate; 5-(2'-Carboxyethyl)-4,6-dihydroxypicolinate; 5-(3'-Carboxy-3'-oxopropyl)-4,6-dihydroxypicolinate; Indoxyl; 5-Methoxytryptamine; 5-Methoxyindoleacetate; 6-Hydroxykynurenate; 8-Methoxykynurenate; 3-Methoxyanthranilate; 5-Hydroxyindoleacetylglycine; 3-Methyldioxyindole; 2-Formaminobenzoylacetate; Glucobrassicin; N-Methylserotonin; N-Methyltryptamine; Skatole; Picolinic acid; Indolylmethylthiohydroximate; Indolylmethyl-desulfoglucosinolate; S-(Indolylmethylthiohydroximoyl)-L-cysteine; N-Hydroxyl-tryptamine; (R)-(Indol-3-yl)lactate; 2-Oxoindole-3-acetate

Related pathways:
Glycolysis / Gluconeogenesis; Benzoate degradation; Phenylalanine, tyrosine and tryptophan biosynthesis; Aminobenzoate degradation; Nicotinate and nicotinamide metabolism
